Organism: Allium sativum
Source: MapMan bin assignment (PLAZA 5.0)

Membrane factor (1):
Asa2G03122

ECHIDNA-YIP complex (7):
Asa0G04862, Asa2G02273, Asa4G05101, Asa0G05900, Asa7G05031, Asa0G05899, Asa2G03118

MapMan bin: Vesicle trafficking > exocytic trafficking > secretory vesicle trafficking
Identifier: 22.5.3
Parent bin: Vesicle trafficking > exocytic trafficking
Child terms with annotated genes: Vesicle trafficking > exocytic trafficking > secretory vesicle trafficking > membrane trafficking factor (GFS9) (1); Vesicle trafficking > exocytic trafficking > secretory vesicle trafficking > ECHIDNA-YIP trafficking complex (7)
